A KEGG organism pathway
Organism: Atta colombica (Eukaryotes > Animals > Insects > Hymenoptera)
Derived from the reference map by orthology, which does not show that the pathway is active here.
Only part of this genome's gene assignments is listed here.

Interactions and regulation (reference wiring, genes placed by orthology)
- Acetylcholine activates mAChR-B.
- Dopamine activates Dop1/Dop1R2.
- 108687358 [AVP] activates AkhR.
- Calcitonin activates Dh31-R.
- N-Acetylaspartylglutamate activates Nmdar1/Nmdar2/108687163 [GRIN3A].
- 4-Aminobutanoate activates 108686865 [GABRA].
- Serotonin activates 5-HT1/5-HT2A/5-HT7.
- L-Glutamate activates GluRIB group (GluRIB, Nmdar1, Nmdar2, 108687163 [GRIN3A]).
- L-Aspartate activates GluRIB group.
- L-Cysteate activates GluRIB group.
- L-Homocysteic acid activates GluRIB group.
- Prostaglandin E2 activates 108686736 [PTGER4].
- Porphyrin activates Tspo.
- L-Glutamate/L-Aspartate/L-Cysteate activates mGluR/108684932 [GRM8].
- Adenosine activates 108692934 [ADORA2A].
- Progesterone activates MSBP.
- Progesterone activates MSBP.

Genes
- 108691492: chymotrypsin-2-like [K01312; EC 3.4.21.4]
- 108693367: putative trypsin-6 [K01312; EC 3.4.21.4]
- mAChR-B (108692367): muscarinic acetylcholine receptor M3 [K04131]
- Dop1 (108687306): dopamine receptor D1 [K04144]
- Dop1R2 (108688261): dopamine receptor D1-like [K04148]
- 5-HT1 (108690364): 5-hydroxytryptamine receptor 1 [K04153]
- 5-HT2A (108691748): 5-hydroxytryptamine receptor 2 [K04157]
- 5-HT7 (108688688): 5-hydroxytryptamine receptor 7 [K04163]
- 108685630: cholecystokinin A receptor [K04194]
- 108685765: neurotensin receptor 1 [K04211]
- AkhR (108690776): arginine vasopressin receptor 1A [K04226]
- 108687122: hypocretin (orexin) receptor 2 [K04239]
- 108686736: prostaglandin E receptor 4 [K04261]
- 108692934: adenosine receptor A2a [K04266]
- ETHR (108690708): growth hormone secretagogue receptor [K04284]
- Dh31-R (108691381): calcitonin receptor-like [K04577]
- Dh44-R1 (108689327): corticotropin releasing hormone receptor 1 [K04578]
- Dh44-R2 (108685556): secretin receptor [K04585]
- mGluR (108694738): metabotropic glutamate receptor 3 [K04606]
- 108684932: metabotropic glutamate receptor 8 [K04610]
- 108688548: neuropeptides capa receptor-like [K05052]
- 108686865: gamma-aminobutyric acid receptor subunit alpha [K05175]
- GluRIB (108687709): glutamate receptor 3 [K05199]
- Nmdar1 (108688855): glutamate receptor ionotropic, NMDA 1 [K05208]
- Nmdar2 (108686531): glutamate receptor ionotropic, NMDA 2B [K05210]
- 108687163: glutamate receptor ionotropic, NMDA 3A [K05213]
- 108687358: arginine vasopressin [K05242]
- Tspo (108693147): translocator protein [K05770]
- 108691036: neuropeptide FF receptor 2 [K08375]
- MSBP (108691076): membrane-associated progesterone receptor component [K17278]

This pathway is Neuroactive ligand-receptor interaction - Atta colombica.
KEGG pathway acoc04080
Class: Environmental Information Processing > Signaling molecules and interaction
